Organism: Paenibacillus curdlanolyticus YK9. Proteins placed by automatic annotation (unreviewed entries).

Sub-pathway: GMP from XMP (L-Gln route)
Step 1 of 1: GMP synthase (glutamine-hydrolyzing) (EC 6.3.5.2). Genes: guaA (PaecuDRAFT_2679, E0IAJ0)
  XMP + L-glutamine + ATP + H2O = GMP + L-glutamate + AMP + diphosphate + 2 H(+) [RHEA:11680]

Pathway: GMP biosynthesis (purine metabolism) in Paenibacillus curdlanolyticus YK9.
